Protein modification > acetylation
Sequoiadendron giganteum, MapMan bin assignment (PLAZA 5.0)

Identifier: 18.2
Parent bin: Protein modification
Child terms with annotated genes: Protein modification > acetylation > NatA N-terminal acetylase complex (2); Protein modification > acetylation > NatB N-terminal acetylase complex (3); Protein modification > acetylation > NatC N-terminal acetylase complex (2); Protein modification > acetylation > N-terminal acetylase (NatD) (2); Protein modification > acetylation > N-terminal acetylase (NatE) (1); Protein modification > acetylation > N-terminal acetylase (NAA70) (1); Protein modification > acetylation > N-terminal acetylase (NAA60) (1)

Protein modification > acetylation > NatA N-terminal acetylase complex (2):
SEGI_02460, SEGI_16698

Protein modification > acetylation > NatB N-terminal acetylase complex (3):
SEGI_14366, SEGI_22390, SEGI_36322

Protein modification > acetylation > NatC N-terminal acetylase complex (2):
SEGI_14008, SEGI_41446

Protein modification > acetylation > N-terminal acetylase (NatD) (2):
SEGI_03292, SEGI_35239

Protein modification > acetylation > N-terminal acetylase (NatE) (1):
SEGI_22963

Protein modification > acetylation > N-terminal acetylase (NAA70) (1):
SEGI_15474

Protein modification > acetylation > N-terminal acetylase (NAA60) (1):
SEGI_16512
